Lipoprotein biosynthesis (signal peptide cleavage) in Ephemeroptericola cinctiostellae

Class: Protein modification. Proteins placed by automatic annotation (unreviewed entries).

Other members. Genes: lspA (DTO96_101543, A0A345DBR5)
